Organism: Cucumis sativus
Source: MapMan bin assignment (MapMan store resource 536)

Actin filament protein (7):
csav3_5g026650 csav3_6g041900 csav3_2g018090 csav3_7g006090 csav3_5g008050 csav3_3g038800 csav3_4g024970

Actin polymerisation (53):
csav3_1g031760, csav3_3g004520, csav3_3g022810, csav3_1g033580, csav3_2g003270, csav3_2g001790, csav3_1g038870, csav3_1g046230, csav3_3g018320, csav3_2g033980, csav3_6g037940, csav3_2g001780, csav3_3g030300, csav3_6g001140, csav3_1g028880, csav3_1g005710, csav3_2g015980, csav3_3g039310, csav3_2g016290, csav3_6g053200, csav3_3g009000, csav3_5g026390, csav3_3g023480, csav3_3g008500, csav3_3g030240,
csav3_5g031960, csav3_3g017120, csav3_4g026650, csav3_2g008570, csav3_3g035040, csav3_1g040360, csav3_6g016270, csav3_3g022330, csav3_4g024760, csav3_3g019770, csav3_6g004830, csav3_7g026850, csav3_5g030720, csav3_5g012860, csav3_3g011790, csav3_4g036600, csav3_1g033340, csav3_6g036300, csav3_2g011130, csav3_4g011660, csav3_1g024140, csav3_2g035270, csav3_5g004630, csav3_2g006740, csav3_7g002890,
csav3_6g044750, csav3_5g014600, csav3_1g002600

Actin (5):
csav3_7g023520, csav3_5g029830, csav3_1g041970, csav3_2g014670, csav3_4g029360

Myosin motor protein activities (20):
csav3_1g008080, csav3_1g028330, csav3_1g040730, csav3_1g045950, csav3_2g003850, csav3_2g003900, csav3_3g011500, csav3_3g044360, csav3_4g027430, csav3_4g036920, csav3_5g028320, csav3_5g029000, csav3_6g007240, csav3_6g013230, csav3_6g031920, csav3_6g037130, csav3_6g037140, csav3_6g037150, csav3_7g026980, csav3_7g031590

Actin-membrane compartment interaction (7):
csav3_1g004810, csav3_2g013610, csav3_3g006880, csav3_3g013000, csav3_3g048010, csav3_5g039300, csav3_7g027820

MapMan bin: Cytoskeleton organisation > microfilament network
Identifier: 20.2
Parent bin: Cytoskeleton organisation
Child terms with annotated genes: Cytoskeleton organisation > microfilament network > actin filament protein (7); Cytoskeleton organisation > microfilament network > actin polymerisation (53); Cytoskeleton organisation > microfilament network > actin organisation (5); Cytoskeleton organisation > microfilament network > myosin microfilament-based motor protein activities (20); Cytoskeleton organisation > microfilament network > actin-membrane compartment interaction (7)
